Integrated stress response (ISR) signaling pathway - Pseudoxanthomonas japonensis
KEGG pathway pjp04156
Organism: Pseudoxanthomonas japonensis (Prokaryotes > Bacteria > other Gammaproteobacteria > Pseudoxanthomonas)
Projected from a reference pathway through KEGG orthologs, so not all of it need apply to this organism.
Only part of this genome's gene assignments is listed here.
Class: Cellular Processes > Cell growth and death

Genes
- dnaK (LAG73_06690): molecular chaperone DnaK [K04043]
- groL (LAG73_00805): chaperonin GroEL [K04077; EC 5.6.1.7]
